Glutathione metabolism in unclassified Blautia (metagenomic species pangenome msp_1718)
Subsystem of Gut microbiome atlas model msp_1718, a genome-scale metabolic model of unclassified Blautia (metagenomic species pangenome msp_1718). It holds 3 reactions.
The model file names no subsystems; reactions are grouped by the subsystem or pathway that their identifiers have in BiGG, VMH, KEGG or MetaCyc, so a group may be only a fragment of its pathway.

reaction | equation | compartment | EC | gene rule | PMID
rxn00198: Isocitrate:NADP+ oxidoreductase (decarboxylating) | NADP + Isocitrate → NADPH + CO2 + 2-Oxoglutarate | cytosol | 1.1.1.42 | - | -
rxn00350: glutathione hydralase (periplasmic) | H2O + GSH ⇌ L-Glutamate + Cys-Gly | cytosol | 2.3.2.2, 3.4.11.4 | - | -
rxn00650: membrane alanyl aminopeptidase | H2O + Cys-Gly ⇌ Glycine + L-Cysteine | cytosol | 3.4.11.2, 3.4.11.1, 3.4.11.23, 3.4.13.3 | - | -